β-alanine biosynthesis II

Organism: Nelumbo nucifera
Source: SacredlotusCyc enzyme list, placed on PMN pathways by enzyme name (computationally predicted pathway/genome database)

Reactions in order:
1. coenzyme A + propanoate + ATP => propanoyl-CoA + diphosphate + AMP (EC 6.2.1.17; PROPIONATE--COA-LIGASE-RXN)
   enzyme: propanoate:CoA ligase (AMP-forming), encoded by LOC104600749
2. propanoyl-CoA + an oxidized electron-transfer flavoprotein + H+ => acryloyl-CoA + a reduced electron-transfer flavoprotein (EC 1.3.8.1; PROPCOASYN-RXN)
   no enzyme is linked to this step in the database
3. acryloyl-CoA + H2O <=> 3-hydroxypropanoyl-CoA (EC 4.2.1.116; RXN-6383)
   no enzyme is linked to this step in the database
4. 3-hydroxypropanoyl-CoA + H2O => H+ + 3-hydroxypropanoate + coenzyme A (EC 3.1.2.4; RXN-6384)
   no enzyme is linked to this step in the database
5. 3-hydroxypropanoate + NAD+ => 3-oxopropanoate + NADH + H+ (EC 1.1.1.59; 3-HYDROXYPROPIONATE-DEHYDROGENASE-RXN)
   no enzyme is linked to this step in the database
6. 3-oxopropanoate + L-alanine => β-alanine + pyruvate (EC 2.6.1.18; 2.6.1.18-RXN)
   no enzyme is linked to this step in the database

Genes (1): LOC104600749

Identifier: PWY-3941
Synonyms: β-alanine biosynthesis from proprionate
Pathway class: β Alanine Biosynthesis
Evidence in the reference record: curator inference

Summary (from the reference record of this pathway):
General information: The existence of a biosynthetic pathway from propionate leading to the formation of β-alanine has been shown to exist in bacteria and plants [PMID 13905315]. In several plants, the synthesis of β-alanine from propionate has been shown by radiotracer ([14C]-propionate) experiments [PMID 13905315]. The exact intermediate steps of the biosynthesis are uncertain and almost no enzyme information is available for this pathway at the time of this review.
